Organism: Capsicum annuum
Source: MapMan bin assignment (PLAZA 5.0)

Chalcone synthase activity (8):
CAN.G2130.2, CAN.G2130.3, CAN.G305.32, CAN.G500.76, CAN.G706.18, CAN.G728.4, CAN.G765.1, CAN.G771.60

MapMan bin: Secondary metabolism > phenolics > flavonoid biosynthesis > chalcones
Identifier: 9.2.2.2
Parent bin: Secondary metabolism > phenolics > flavonoid biosynthesis
Child terms with annotated genes: Secondary metabolism > phenolics > flavonoid biosynthesis > chalcones > chalcone synthase activity (8)
